Organism: Actinidia chinensis
Source: MapMan bin assignment (PLAZA 5.0)

Substrate adaptor of SCF ubiquitin ligase (10):
Actinidia00695, Actinidia05570, Actinidia10361, Actinidia21076, Actinidia22129, Actinidia24284, Actinidia24852, Actinidia30602, Actinidia33111, Actinidia36240

Transcriptional repressor (49):
Actinidia05468, Actinidia24934, Actinidia19982, Actinidia09515, Actinidia15824, Actinidia27154, Actinidia16685, Actinidia20399, Actinidia19260, Actinidia15823, Actinidia38728, Actinidia08996, Actinidia13229, Actinidia24935, Actinidia14923, Actinidia32716, Actinidia40093, Actinidia40094, Actinidia30123, Actinidia04489, Actinidia09433, Actinidia09091, Actinidia32120, Actinidia05470, Actinidia04664,
Actinidia01789, Actinidia21718, Actinidia21154, Actinidia28582, Actinidia22338, Actinidia32669, Actinidia26378, Actinidia08829, Actinidia10261, Actinidia19603, Actinidia30709, Actinidia23698, Actinidia21155, Actinidia37552, Actinidia36384, Actinidia21692, Actinidia39151, Actinidia02830, Actinidia09007, Actinidia01791, Actinidia04146, Actinidia32102, Actinidia08448, Actinidia39135

Transcriptional co-repressor (8):
Actinidia01744, Actinidia08954, Actinidia13219, Actinidia14760, Actinidia15760, Actinidia21506, Actinidia21964, Actinidia35541

Mediator (5):
Actinidia02481 Actinidia30246 Actinidia31877 Actinidia38522 Actinidia39633

MapMan bin: Phytohormone action > auxin > perception and signal transduction
Identifier: 11.2.2
Parent bin: Phytohormone action > auxin
Child terms with annotated genes: Phytohormone action > auxin > perception and signal transduction > substrate adaptor of SCF ubiquitin ligase (TIR1/AFB) (10); Phytohormone action > auxin > perception and signal transduction > transcriptional repressor (IAA/AUX) (49); Phytohormone action > auxin > perception and signal transduction > transcriptional co-repressor (TPL/TPR) (8); Phytohormone action > auxin > perception and signal transduction > signal mediator (ARF7/ARF19) (5)
